# Mycolic acid biosynthesis - Achromobacter aegrifaciens
KEGG pathway aaeg00074
Organism: Achromobacter aegrifaciens (Prokaryotes > Bacteria > Betaproteobacteria > Achromobacter)
Derived from the reference map by orthology, which does not show that the pathway is active here.
Class: Metabolism > Lipid metabolism

## Reactions
  Malonyl-CoA + Acyl-carrier protein => Malonyl-[acyl-carrier protein]. Malonyl-CoA + Acyl-carrier protein <=> CoA + Malonyl-[acyl-carrier protein] (R01626, EC 2.3.1.39). Catalysed by [acyl-carrier-protein] S-malonyltransferase: fabD (RA224_25095).
  Apo-[acyl-carrier protein] => Acyl-carrier protein. CoA + Apo-[acyl-carrier protein] <=> Adenosine 3',5'-bisphosphate + Acyl-carrier protein (R01625, EC 2.7.8.7). Catalysed by holo-[acyl-carrier protein] synthase: acpS (RA224_11185).

## Other genes on the map
  RA224_21000: phosphopantetheine-binding protein [K02078]
  RA224_21005: acyl carrier protein [K02078]
  acpP (RA224_25085): acyl carrier protein [K02078]
